Organism: Oceanispirochaeta crateris K2, genome GCF_008329965.1 (Spirochaetota); 1 of 12 orthologous groups of one pathway present.

- TadD, Flp/Tad pilus assembly pilotin TadD, contains TPR repeats (COG5010): EXM22_RS03285 (WP_149485136.1, 1243 aa), EXM22_RS03865 (WP_149485247.1, 216 aa), EXM22_RS04120 (WP_149485296.1, 374 aa), EXM22_RS11615 (WP_149486681.1, 730 aa), EXM22_RS12095 (WP_149486773.1, 681 aa), EXM22_RS14445 (WP_149487195.1, 468 aa), EXM22_RS15655 (WP_210411505.1, 438 aa), EXM22_RS18250 (WP_168203519.1, 950 aa)
Not found in this genome: CpaA (COG4960), CpaB (COG3745), CpaC (COG4964), CpaE (COG4963), CpaF (COG4962), Flp (COG3847), RcpB (COG6008), TadB (COG4965), TadC (COG2064), TadE (COG4961), TadF (COG6007)

Pathway or system: Flp/Tad pili.
